L-lysine biosynthesis via DAP pathway in Phocaeicola coprocola

Class: Amino-acid biosynthesis. Proteins placed by automatic annotation (unreviewed entries).

Sub-pathway: (S)-tetrahydrodipicolinate from L-aspartate
Step 1 of 4: aspartate kinase (EC 2.7.2.4). Genes: DWY20_10895 (A0A412GGC5)
  L-aspartate + ATP = 4-phospho-L-aspartate + ADP [RHEA:23776]
Step 1 of 4: aspartate kinase (EC 2.7.2.4); homoserine dehydrogenase (EC 1.1.1.3). Genes: DWY20_12125 (A0A412GDD3)
  L-aspartate + ATP = 4-phospho-L-aspartate + ADP [RHEA:23776]
  L-homoserine + NAD(+) = L-aspartate 4-semialdehyde + NADH + H(+) [RHEA:15757]
  L-homoserine + NADP(+) = L-aspartate 4-semialdehyde + NADPH + H(+) [RHEA:15761]
Step 2 of 4: aspartate-semialdehyde dehydrogenase (EC 1.2.1.11). Genes: asd (DWY20_13680, A0A412G9D5)
  L-aspartate 4-semialdehyde + phosphate + NADP(+) = 4-phospho-L-aspartate + NADPH + H(+) [RHEA:24284]
Step 3 of 4: 4-hydroxy-tetrahydrodipicolinate synthase (EC 4.3.3.7). Genes: dapA (DWY20_05865, A0A412GSX0)
  L-aspartate 4-semialdehyde + pyruvate = (2S,4S)-4-hydroxy-2,3,4,5-tetrahydrodipicolinate + H2O + H(+) [RHEA:34171]

Sub-pathway: DL-2,6-diaminopimelate from (S)-tetrahydrodipicolinate
Step 1 of 1: diaminopimelate dehydrogenase (EC 1.4.1.16). Genes: DWY20_04920 (A0A412GTM9)
  meso-2,6-diaminopimelate + NADP(+) + H2O = (S)-2-amino-6-oxoheptanedioate + NH4(+) + NADPH + H(+) [RHEA:13561]

Sub-pathway: LL-2,6-diaminopimelate from (S)-tetrahydrodipicolinate (aminotransferase route)
Step 1 of 1: LL-diaminopimelate aminotransferase (EC 2.6.1.83). Genes: dapL (DWY20_07525, A0A412GP32), dapL (DWY20_04030, A0A412GUJ7)
  (2S,6S)-2,6-diaminopimelate + 2-oxoglutarate = (S)-2,3,4,5-tetrahydrodipicolinate + L-glutamate + H2O + H(+) [RHEA:23988]

Sub-pathway: DL-2,6-diaminopimelate from LL-2,6-diaminopimelate
Step 1 of 1: diaminopimelate epimerase (EC 5.1.1.7). Genes: dapF (DWY20_07520, A0A412GPP7)
  (2S,6S)-2,6-diaminopimelate = meso-2,6-diaminopimelate [RHEA:15393]

Sub-pathway: L-lysine from DL-2,6-diaminopimelate
Step 1 of 1: diaminopimelate decarboxylase (EC 4.1.1.20). Genes: lysA (DWY20_10900, A0A412GG84)
  meso-2,6-diaminopimelate + H(+) = L-lysine + CO2 [RHEA:15101]
